AGORA2 Exiguobacterium aurantiacum DSM 6208: Terpenoid backbone biosynthesis
Organism: Exiguobacterium aurantiacum DSM 6208
18 reactions and 12 genes.

reaction | equation | compartment | EC | gene rule | PMID
DHSQLD: Dehydrosqualene desaturase (EC 1.14.99.-) | Dehydrosqualene + 3 FAD → 4,4-Diaponeurosporene + 3 FADH2 | cytosol | 1.3.8.2 | g.241173.CDS.2472 | -
DXPS: 1-deoxy-D-xylulose 5-phosphate synthase | Glyceraldehyde 3-phosphate + H+ + Pyruvate → CO2 + 1-deoxy-D-xylulose 5-phosphate | cytosol | 4.1.3.37 | g.241173.CDS.1694 | -
DXPRIr: 1-deoxy-D-xylulose reductoisomerase, reversible | 1-deoxy-D-xylulose 5-phosphate + H+ + NADPH ⇌ 2-C-methyl-D-erythritol 4-phosphate + NADP+ | cytosol | 1.1.1.267 | g.241173.CDS.2148 | -
MEPCT: 2-C-methyl-D-erythritol 4-phosphate cytidylyltransferase | 2-C-methyl-D-erythritol 4-phosphate + CTP + H+ → 4-(cytidine 5-diphospho)-2-C-methyl-D-erythritol + Diphosphate | cytosol | 2.7.7.60 | g.241173.CDS.722 | -
CDPMEK: 4-(cytidine 5-diphospho)-2-C-methyl-D-erythritol kinase | 4-(cytidine 5-diphospho)-2-C-methyl-D-erythritol + ATP → 2-phospho-4-(cytidine 5-diphospho)-2-C-methyl-D-erythritol + ADP + H+ | cytosol | 2.7.1.148 | g.241173.CDS.345 | -
MECDPS: 2-C-methyl-D-erythritol 2,4-cyclodiphosphate synthase | 2-phospho-4-(cytidine 5-diphospho)-2-C-methyl-D-erythritol → 2-C-methyl-D-erythritol 2,4-cyclodiphosphate + CMP | cytosol | 4.6.1.12 | g.241173.CDS.609 | -
MECDPDH2: 2C-methyl-D-erythritol 2,4 cyclodiphosphate dehydratase | 2-C-methyl-D-erythritol 2,4-cyclodiphosphate + NADH → 1-hydroxy-2-methyl-2-(E)-butenyl 4-diphosphate + H2O + NAD+ | cytosol | 1.17.7.1 | g.241173.CDS.1751 | -
DMPPS: 1-hydroxy-2-methyl-2-(E)-butenyl 4-diphosphate reductase (dmpp) | 1-hydroxy-2-methyl-2-(E)-butenyl 4-diphosphate + H+ + NADH → Dimethylallyl diphosphate + H2O + NAD+ | cytosol | 1.17.1.2 | g.241173.CDS.1782 | -
DMPPS2r: 4-hydroxy-3-methylbut-2-enyl diphosphate reductase (NADP), reversible | 1-hydroxy-2-methyl-2-(E)-butenyl 4-diphosphate + H+ + NADPH ⇌ Dimethylallyl diphosphate + H2O + NADP+ | cytosol | 1.17.1.2 | g.241173.CDS.1782 | -
IPDPS: 1-hydroxy-2-methyl-2-(E)-butenyl 4-diphosphate reductase (ipdp) | 1-hydroxy-2-methyl-2-(E)-butenyl 4-diphosphate + H+ + NADH → H2O + Isopentenyl diphosphate + NAD+ | cytosol | 1.17.1.2 | g.241173.CDS.1782 | -
GGTT: geranylgeranyltranstransferase | 2-trans,6-trans,10-trans-geranylgeranyl diphosphate(3-) + Isopentenyl diphosphate → all-trans-Pentaprenyl diphosphate + Diphosphate | cytosol | 2.5.1.81 | g.241173.CDS.1824 or g.241173.CDS.2714 or g.241173.CDS.2816 | -
PPTT: trans-pentaprenyltranstransferase | Isopentenyl diphosphate + all-trans-Pentaprenyl diphosphate → all-trans-Hexaprenyl diphosphate + Diphosphate | cytosol | 2.5.1.90 | g.241173.CDS.1824 or g.241173.CDS.2714 or g.241173.CDS.2816 | -
HEXTT: trans-hexaprenyltranstransferase | all-trans-Hexaprenyl diphosphate + Isopentenyl diphosphate → all-trans-Heptaprenyl diphosphate + Diphosphate | cytosol | 2.5.1.30 | g.241173.CDS.1824 or (g.241173.CDS.2714 and g.241173.CDS.2816) | -
HETT: all-trans-Heptaprenyltransferase | all-trans-Heptaprenyl diphosphate + Isopentenyl diphosphate → all-trans-Octaprenyl diphosphate + Diphosphate | cytosol | 2.5.1.90 | g.241173.CDS.1824 | -
IPDPS2: isopentenyl-diphosphateNAD(P)+ oxidoreductase | 1-hydroxy-2-methyl-2-(E)-butenyl 4-diphosphate + H+ + NADPH → H2O + Isopentenyl diphosphate + NADP+ | cytosol | 1.17.1.2 | g.241173.CDS.1782 | -
GGT: geranylgeranyltransferase | 2 2-trans,6-trans,10-trans-geranylgeranyl diphosphate(3-) ⇌ Prephytoene diphosphate + Diphosphate | cytosol | 2.5.1.32 | g.241173.CDS.2048 | -
PPHTDK: geranylgeranyltransferase | Prephytoene diphosphate ⇌ Phytoene + Diphosphate | cytosol | 2.5.1.32 | g.241173.CDS.2048 | -
PPHTDT: geranylgeranyltransferase | Prephytoene diphosphate ⇌ 15-cis-Phytoene + Diphosphate | cytosol | 2.5.1.32 | g.241173.CDS.2048 | -

Genes: g.241173.CDS.345, g.241173.CDS.2472, g.241173.CDS.1782, g.241173.CDS.2148, g.241173.CDS.1694, g.241173.CDS.2048, g.241173.CDS.1824, g.241173.CDS.2714, g.241173.CDS.2816, g.241173.CDS.1751, g.241173.CDS.609, g.241173.CDS.722